UMP biosynthesis via de novo pathway in Lampropedia cohaerens

Class: Pyrimidine metabolism. Proteins placed by automatic annotation (unreviewed entries).

Sub-pathway: (S)-dihydroorotate from bicarbonate
Step 1 of 3: carbamoyl-phosphate synthase (glutamine-hydrolyzing) (EC 6.3.5.5); glutaminase (EC 3.5.1.2). Genes: carA (AAV94_05110, A0A0U1Q144)
  hydrogencarbonate + L-glutamine + 2 ATP + H2O = carbamoyl phosphate + L-glutamate + 2 ADP + phosphate + 2 H(+) [RHEA:18633]
  L-glutamine + H2O = L-glutamate + NH4(+) [RHEA:15889]
Step 1 of 3: carbamoyl-phosphate synthase (glutamine-hydrolyzing) (EC 6.3.5.5); carbamoyl-phosphate synthase (ammonia) (EC 6.3.4.16). Genes: carB (AAV94_05100, A0A0U1Q1K8)
  hydrogencarbonate + L-glutamine + 2 ATP + H2O = carbamoyl phosphate + L-glutamate + 2 ADP + phosphate + 2 H(+) [RHEA:18633]
  hydrogencarbonate + NH4(+) + 2 ATP = carbamoyl phosphate + 2 ADP + phosphate + 2 H(+) [RHEA:18029]
Step 2 of 3: aspartate carbamoyltransferase (EC 2.1.3.2). Genes: pyrB (AAV94_09305, A0A0U1PZ63)
  carbamoyl phosphate + L-aspartate = N-carbamoyl-L-aspartate + phosphate + H(+) [RHEA:20013]
Step 3 of 3: dihydroorotase (EC 3.5.2.3). Genes: pyrC (AAV94_13535, A0A0U1PW88)
  (S)-dihydroorotate + H2O = N-carbamoyl-L-aspartate + H(+) [RHEA:24296]

Sub-pathway: orotate from (S)-dihydroorotate (quinone route)
Step 1 of 1: dihydroorotate dehydrogenase (quinone) (EC 1.3.5.2). Genes: pyrD (AAV94_09265, A0A0U1PZ54)
  (S)-dihydroorotate + a quinone = orotate + a quinol [RHEA:30187]

Sub-pathway: UMP from orotate
Step 1 of 2: orotate phosphoribosyltransferase (EC 2.4.2.10). Genes: pyrE (AAV94_13820, A0A0U1PX14)
  orotidine 5'-phosphate + diphosphate = orotate + 5-phospho-alpha-D-ribose 1-diphosphate [RHEA:10380]
Step 2 of 2: orotidine-5'-phosphate decarboxylase (EC 4.1.1.23). Genes: pyrF (AAV94_07980, A0A0U1PZB3)
  orotidine 5'-phosphate + H(+) = UMP + CO2 [RHEA:11596]
